Pathway: Propanoate metabolism - Candidatus Saccharimonas aalborgensis
KEGG pathway saal00640
Organism: Candidatus Saccharimonas aalborgensis (Prokaryotes > Bacteria > Bacteria incertae sedis > Saccharimonas)
Genes are placed on KEGG's reference pathway by orthology. The organism may not use every step.
Class: Metabolism > Carbohydrate metabolism

[Reactions]
- Propanoate <=> Propanoyl phosphate. ATP + Propanoate <=> ADP + Propanoyl phosphate (R01353, EC 2.7.2.1). Catalysed by acetate kinase: ackA (L336_0912).
- Succinate <=> Succinyl-CoA. ATP + Succinate + CoA <=> ADP + Orthophosphate + Succinyl-CoA (R00405, EC 6.2.1.5). Catalysed by succinyl-CoA synthetase alpha subunit: sucD (L336_0513); succinyl-CoA synthetase beta subunit: sucC (L336_0512).
